Limonene and pinene degradation - Rhizobium indigoferae
KEGG pathway rif00903
Organism: Rhizobium indigoferae (Prokaryotes > Bacteria > Alphaproteobacteria > Rhizobium)
The steps and any description are KEGG's general ones. This genome's genes are matched to them by orthology.
Only part of this genome's gene assignments is listed here.
Class: Metabolism > Metabolism of terpenoids and polyketides

## Reactions
- (3S,6R)-6-Isopropenyl-3-methyl-2-oxo-oxepanone => (5R)-6-Hydroxy-5-isopropenyl-2-methylhexanoate. (3S,6R)-6-Isopropenyl-3-methyl-2-oxo-oxepanone + H2O <=> (5R)-6-Hydroxy-5-isopropenyl-2-methylhexanoate (R06391, EC 3.1.1.83). Catalysed by epsilon-lactone hydrolase: U5G49_001515.
- (4R,7R)-4-Isopropenyl-7-methyl-2-oxo-oxepanone => (3R)-6-Hydroxy-3-isopropenyl-heptanoate. (4R,7R)-4-Isopropenyl-7-methyl-2-oxo-oxepanone + H2O <=> (3R)-6-Hydroxy-3-isopropenyl-heptanoate (R06390, EC 3.1.1.83). Catalysed by epsilon-lactone hydrolase: U5G49_001515.
- Perillyl aldehyde => Perillic acid. Perillyl aldehyde + H2O + NAD+ <=> Perillic acid + NADH + H+ (R06366, EC 1.2.1.3). Catalysed by aldehyde dehydrogenase (NAD+): U5G49_002298, U5G49_002846.
- (3S,6S)-6-Isopropenyl-3-methyl-2-oxo-oxepanone => (5S)-6-Hydroxy-5-isopropenyl-2-methylhexanoate. (3S,6S)-6-Isopropenyl-3-methyl-2-oxo-oxepanone + H2O <=> (5S)-6-Hydroxy-5-isopropenyl-2-methylhexanoate (R06393, EC 3.1.1.83). Catalysed by epsilon-lactone hydrolase: U5G49_001515.
- (4S,7R)-4-Isopropenyl-7-methyl-2-oxo-oxepanone => (3S)-6-Hydroxy-3-isopropenyl-heptanoate. (4S,7R)-4-Isopropenyl-7-methyl-2-oxo-oxepanone + H2O <=> (3S)-6-Hydroxy-3-isopropenyl-heptanoate (R06392, EC 3.1.1.83). Catalysed by epsilon-lactone hydrolase: U5G49_001515.
